Photosynthesis > calvin cycle > ribulose-1,5-bisphosphat carboxylase/oxygenase (RuBisCo) activity > RuBisCo assembly > CPN60 chaperonin heterodimer > subunit alpha
Gossypium hirsutum, MapMan bin assignment (PLAZA 5.0)

Identifier: 1.2.1.2.1.1
Parent bin: Photosynthesis > calvin cycle > ribulose-1,5-bisphosphat carboxylase/oxygenase (RuBisCo) activity > RuBisCo assembly > CPN60 chaperonin heterodimer

Genes assigned to this bin (6):
Gohir.A13G232000 Gohir.D05G105900 Gohir.A05G105800 Gohir.D13G237600 Gohir.A12G046600 Gohir.D12G045600
